EMBL GEMs Litoreibacter ascidiaceicola DSM 100566: TCA cycle
Organism: Litoreibacter ascidiaceicola DSM 100566
3 reactions and 4 genes.
The model file names no subsystems; reactions are grouped by the subsystem or pathway that their identifiers have in BiGG, VMH, KEGG or MetaCyc, so a group may be only a fragment of its pathway.

1. Pyruvate carboxylase (PC), EC 6.4.1.1
   ATP + Bicarbonate + Pyruvate => ADP + H+ + Oxaloacetate + Phosphate  (cytosol)
   Genes: WP_073140219.1

2. Pyruvate dehydrogenase (dihydrolipoamide dehydrogenase) reversible (PDHcr), EC 1.8.1.4
   Nicotinamide adenine dinucleotide + Dihydrolipoamide => H+ + Nicotinamide adenine dinucleotide - reduced + Lipoamide  (cytosol)
   Genes: WP_073141199.1 or WP_073143076.1

3. Oxoglutarate dehydrogenase (lipoamide) (AKGDa), EC 1.2.4.2
   2-Oxoglutarate + H+ + Lipoamide <=> CO2 + S Succinyldihydrolipoamide  (cytosol)
   Genes: WP_073143087.1